Pentose and glucuronate interconversion in Clonorchis sinensis

Class: Carbohydrate metabolism. Proteins placed by automatic annotation (unreviewed entries).

Member: glucuronate isomerase (EC 5.3.1.12). Genes: CLF_113403 (G7YYD9)
  D-glucuronate = D-fructuronate [RHEA:13049]
